1,4-dihydroxy-2-naphthoate biosynthesis

Organism: Manihot esculenta
Source: CassavaCyc table of unknown date (computationally predicted pathway/genome database)

Identifier: PWY-5837
Pathway class: 1,4-Dihydroxy-2-Naphthoate Biosynthesis
Part of: superpathway of phylloquinol biosynthesis
Linked pathways: 1,4-dihydroxy-2-naphthoate -> demethylmenaquinol-8 biosynthesis I
Evidence in the reference record: experimental

Summary (from the reference record of this pathway):
2-carboxy-1,4-naphthoquinol is a branch point metabolite leading to the biosynthesis of menaquinone (vitamin K2, in bacteria), phylloquinone (vitamin K1 in plants), and many plant pigments, including some two-ring naphthoquinones (such as lawsone and juglone) and the three-ring anthraquinones (such as alizarin and munjistin). These pigments are mostly found in Rubiaceae, where at least some of them are phytoalexins involved in plant defense. Many of these pigments were used as dyes since the early human history. The benzenoid ring (or A ring) of 1,4-dihydroxy-2-naphthoate is derived from chorismate, derived via the shikimate pathway. The quinone ring (or B ring) is formed by addition of 2-oxoglutarate.

Steps:
1. chorismate => isochorismate (EC 5.4.4.2; ISOCHORSYN-RXN)
   enzyme: isochorismate synthase, encoded by Manes.14G075200
2. H+ + isochorismate + 2-oxoglutarate => (1R,2S,5S,6S)-2-succinyl-5-enolpyruvyl-6-hydroxycyclohex-3-ene-1-carboxylate + CO2 (EC 2.2.1.9; 2.5.1.64-RXN)
   enzyme: 2-succinyl-5-enolpyruvyl-6-hydroxy-3-cyclohexene-1-carboxylate synthase, encoded by Manes.14G092500
3. (1R,2S,5S,6S)-2-succinyl-5-enolpyruvyl-6-hydroxycyclohex-3-ene-1-carboxylate => (1R,6R)-6-hydroxy-2-succinylcyclohexa-2,4-diene-1-carboxylate + pyruvate (EC 4.2.99.20; RXN-9310)
   enzyme: (1R,6R)-2-succinyl-6-hydroxy-2,4-cyclohexadiene-1-carboxylate synthase, encoded by Manes.14G092500
4. (1R,6R)-6-hydroxy-2-succinylcyclohexa-2,4-diene-1-carboxylate => 2-succinylbenzoate + H2O (EC 4.2.1.113; O-SUCCINYLBENZOATE-COA-SYN-RXN)
   enzyme: o-succinylbenzoate synthase, encoded by Manes.01G014900, Manes.14G092500
5. 2-succinylbenzoate + coenzyme A + ATP => 4-(2'-carboxyphenyl)-4-oxobutyryl-CoA + AMP + diphosphate (EC 6.2.1.26; O-SUCCINYLBENZOATE-COA-LIG-RXN)
   enzyme: "o-succinylbenzoate—CoA ligase", encoded by Manes.03G112200
6. H+ + 4-(2'-carboxyphenyl)-4-oxobutyryl-CoA => 1,4-dihydroxy-2-naphthoyl-CoA + H2O (EC 4.1.3.36; NAPHTHOATE-SYN-RXN)
   enzyme: 1,4-dihydroxy-2-naphthoyl-CoA synthase, encoded by Manes.13G028800
7. 1,4-dihydroxy-2-naphthoyl-CoA + H2O => H+ + 1,4-dihydroxy-2-naphthoate + coenzyme A (EC 3.1.2.28; RXN-9311)
   enzyme: 1,4-dihydroxy-2-naphthoyl-CoA hydrolase, encoded by Manes.03G213200

Genes (6): Manes.14G075200, Manes.14G092500, Manes.01G014900, Manes.03G112200, Manes.13G028800, Manes.03G213200
